A KEGG organism pathway
Organism: Caloramator sp. E03 (Prokaryotes > Bacteria > Clostridia > Caloramator)
The steps and any description are KEGG's general ones. This genome's genes are matched to them by orthology.

## Reaction sequence 1 (genes listed for only part of it)
(1) Malonyl-[acyl-carrier protein] => Malonyl-[acp] methyl ester. Reaction R09543. No gene is listed for this step.
(2) Malonyl-[acp] methyl ester => 3-Ketoglutaryl-[acp] methyl ester. Malonyl-[acp] methyl ester + Malonyl-[acyl-carrier protein] <=> 3-Ketoglutaryl-[acp] methyl ester + CO2 + Acyl-carrier protein (R10115, EC 2.3.1.179). Catalysed by 3-oxoacyl-[acyl-carrier-protein] synthase II: fabF (FDN13_00215).
(3) 3-Ketoglutaryl-[acp] methyl ester => 3-Hydroxyglutaryl-[acp] methyl ester. 3-Ketoglutaryl-[acp] methyl ester + NADPH + H+ <=> 3-Hydroxyglutaryl-[acp] methyl ester + NADP+ (R10116, EC 1.1.1.100). Catalysed by 3-oxoacyl-[acyl-carrier protein] reductase: fabG (FDN13_00205).
(4) 3-Hydroxyglutaryl-[acp] methyl ester => Enoylglutaryl-[acp] methyl ester. 3-Hydroxyglutaryl-[acp] methyl ester <=> Enoylglutaryl-[acp] methyl ester + H2O (R10117, EC 4.2.1.59). Catalysed by 3-hydroxyacyl-[acyl-carrier-protein] dehydratase: fabZ (FDN13_06425).
(5) Enoylglutaryl-[acp] methyl ester => Glutaryl-[acp] methyl ester. Reaction R10118. No gene is listed for this step.
(6) Glutaryl-[acp] methyl ester => 3-Ketopimeloyl-[acp] methyl ester. Glutaryl-[acp] methyl ester + Malonyl-[acyl-carrier protein] <=> 3-Ketopimeloyl-[acp] methyl ester + CO2 + Acyl-carrier protein (R10119, EC 2.3.1.179). Catalysed by 3-oxoacyl-[acyl-carrier-protein] synthase II: fabF.
(7) 3-Ketopimeloyl-[acp] methyl ester => 3-Hydroxypimeloyl-[acp] methyl ester. 3-Ketopimeloyl-[acp] methyl ester + NADPH + H+ <=> 3-Hydroxypimeloyl-[acp] methyl ester + NADP+ (R10120, EC 1.1.1.100). Catalysed by 3-oxoacyl-[acyl-carrier protein] reductase: fabG.
(8) 3-Hydroxypimeloyl-[acp] methyl ester => Enoylpimeloyl-[acp] methyl ester. 3-Hydroxypimeloyl-[acp] methyl ester <=> Enoylpimeloyl-[acp] methyl ester + H2O (R10121, EC 4.2.1.59). Catalysed by 3-hydroxyacyl-[acyl-carrier-protein] dehydratase: fabZ.
(9) Enoylpimeloyl-[acp] methyl ester => Pimeloyl-[acyl-carrier protein] methyl ester. Reaction R10122. No gene is listed for this step.
(10) Pimeloyl-[acyl-carrier protein] methyl ester => Pimeloyl-[acyl-carrier protein]. Reaction R09725. No gene is listed for this step.

## Further reactions
* Dethiobiotin => Biotin. Dethiobiotin + Sulfur donor + 2 S-Adenosyl-L-methionine + 2 e- + 2 H+ <=> Biotin + 2 L-Methionine + 2 5'-Deoxyadenosine (R01078, EC 2.8.1.6). Catalysed by biotin synthase: hydE (FDN13_06320).
* Biotin => Biotinyl-5'-AMP. ATP + Biotin <=> Diphosphate + Biotinyl-5'-AMP (R01074, EC 6.3.4.15). Catalysed by BirA family transcriptional regulator, biotin operon repressor / biotin---[acetyl-CoA-carboxylase] ligase: FDN13_08685.
* Biotinyl-5'-AMP => Holo-[carboxylase]. Biotinyl-5'-AMP + Apo-[carboxylase] <=> AMP + Holo-[carboxylase] (R05145, EC 6.3.4.15). Catalysed by BirA family transcriptional regulator, biotin operon repressor / biotin---[acetyl-CoA-carboxylase] ligase: FDN13_08685.

Name of this pathway: Biotin metabolism - Caloramator sp. E03
KEGG pathway cale00780
Class: Metabolism > Metabolism of cofactors and vitamins

Biotin (vitamin H or vitamin B7) is the essential cofactor of biotin-dependent carboxylases, such as pyruvate carboxylase and acetyl-CoA carboxylase. Mammals cannot synthesize biotin, while in bacteria, fungi, and plants it is synthesized from pimelate thioester through different pathways. In E. coli and many organisms, pimelate thioester is derived from malonyl-ACP. The pathway starts with the methylation to malonyl-ACP methyl ester, followed by the fatty acid chain elongation cycle to form pimeloyl-ACP methyl ester, which is then demethylated to form pimeloyl-ACP. Pimeloyl-ACP is converted to biotin through the final four steps in the biotin bicyclic ring assembly, which are conserved among biotin-producing organisms. In B. subtilis, biotin is derived from pimeloyl-ACP formed by oxidative cleavage of long-chain acyl-ACPs. Some bacteria synthesize biotin from pimeloyl-CoA derived from pimelate. Biotin is covalently attached to biotin-dependent carboxylase by biotin protein ligase, also known as holocarboxylase synthase in mammals, to form an active holocarboxylase. After degradation of the biotinylated carboxylase into biocytin, it is further degraded by biotinidase to release free biotin, which is recycled in holocarboxylase synthesis. Biotin is catabolized by beta-oxidation of the valeric acid side chain or oxidation of sulfur in the heterocyclic ring.
